Pathway: RNA polymerase - Palleronia sp. LCG004
KEGG pathway plcg03020
Organism: Palleronia sp. LCG004 (Prokaryotes > Bacteria > Alphaproteobacteria > Palleronia)
Genes are placed on KEGG's reference pathway by orthology. The organism may not use every step.
Class: Genetic Information Processing > Transcription

Genes
* RVY76_01645: DNA-directed RNA polymerase subunit alpha [K03040; EC 2.7.7.6]
* rpoB (RVY76_01470): DNA-directed RNA polymerase subunit beta [K03043; EC 2.7.7.6]
* rpoC (RVY76_01475): DNA-directed RNA polymerase subunit beta' [K03046; EC 2.7.7.6]
* rpoZ (RVY76_12050): DNA-directed RNA polymerase subunit omega [K03060; EC 2.7.7.6]
